# Etv5
Organism: Mus musculus (translated from human by orthology)
Identifier: Q9CXC9
Protein name: ETS translocation variant 5

Regulation collected from pathway and interaction resources:
- Prkaca (cAMP-dependent protein kinase catalytic subunit alpha) activates Etv5 [PhosphoSite, SIGNOR, iPTMnet, phosphoELM; PMID 11682477]
- Ube2i (SUMO-conjugating enzyme UBC9) inhibits Etv5 [SIGNOR; PMID 15857832]
- Signalling regulators without a cited paper, each activates Etv5: Foxm1, Stat4 [Wang]
- Signalling regulators without a cited paper, each acts on Etv5: Prkx [PhosphoSite, phosphoELM]
- Ar (Androgen receptor) regulates transcription of Etv5 [HTRIdb; PMID 20610535]
- Ctnnb1 (Catenin beta-1) induces transcription of Etv5 [TFactS; PMID 15592430]
- Foxp3 (Forkhead box protein P3) regulates transcription of Etv5 [HTRIdb; PMID 20554955]
- Nfia (Nuclear factor 1 A-type) represses transcription of Etv5 [SIGNOR; PMID 31838646]
- Nfix represses transcription of Etv5 [SIGNOR; PMID 31838646]
- Phosphorylation at Ser367 by Prkaca [PhosphoSite, SIGNOR, phosphoELM; PMID 11682477]; Mast4 [PhosphoSite]; Prkx [PhosphoSite, phosphoELM]
- Binding partners, no direction known: Ar [CancerCellMap, Cui2007, HPRD, NetPath, SPIKE, Wang; PMID 8798622, 11509567]; Cop1 [ELM, IntAct; PMID 21572435, 35140242]